EMBL GEMs Amycolatopsis saalfeldensis DSM 44993: Transport
Organism: Amycolatopsis saalfeldensis DSM 44993
97 reactions and 99 genes.
The model file names no subsystems; reactions are grouped by the subsystem or pathway that their identifiers have in BiGG, VMH, KEGG or MetaCyc, so a group may be only a fragment of its pathway.

reaction | equation | compartment | EC | gene rule | PMID
2HXMPt6: 2  hydroxymethyl phenol transport inout via proton symport | H+ [extracellular space] + 2 Hydroxymethyl phenol [extracellular space] <-> H+ [cytosol] + 2 Hydroxymethyl phenol [cytosol] | several | - | - | -
2PGLYCt6: 2 Phosphoglycolate transport inout via proton symport | H+ [extracellular space] + 2-Phosphoglycolate [extracellular space] <-> 2-Phosphoglycolate [cytosol] + H+ [cytosol] | several | - | - | -
5MTRt2: 5 Methylthio D ribose transport inout via proton symport | 5-Methylthio-D-ribose [extracellular space] + H+ [extracellular space] <-> 5-Methylthio-D-ribose [cytosol] + H+ [cytosol] | several | - | - | -
ABTt_1: L arabinitol transport via passive diffusion | L Arabinitol [extracellular space] <-> L Arabinitol [cytosol] | several | - | - | -
ACTNabc: Acetoin transport via ABC system | ATP [cytosol] + H2O [cytosol] + R Acetoin [extracellular space] -> ADP [cytosol] + H+ [cytosol] + Phosphate [cytosol] + R Acetoin [cytosol] | several | - | - | -
ACYSBMNt | Acetyl-cystine-bimane [cytosol] <-> Acetyl-cystine-bimane [extracellular space] | several | - | - | -
ADNt2: Adenosine transport in via proton symport | Adenosine [extracellular space] + H+ [extracellular space] -> Adenosine [cytosol] + H+ [cytosol] | several | - | WP_091623128.1 | -
AGMPTRCtpp: Agmatine/putrescine antiporter (periplasm) | Putrescine [cytosol] + Agmatine [periplasm] <-> Agmatine [cytosol] + Putrescine [periplasm] | several | - | - | -
ARBabc: L-arabinose transport via ABC system | ATP [cytosol] + H2O [cytosol] + L-Arabinose [extracellular space] -> ADP [cytosol] + L-Arabinose [cytosol] + H+ [cytosol] + Phosphate [cytosol] | several | 3.6.3.17 | WP_091618226.1 or (WP_091612928.1 and WP_091614011.1 and WP_091614638.1) or (WP_091615385.1 and WP_091622304.1 and WP_091622307.1) | -
ARBt2r: L-arabinose transport via proton symport | L-Arabinose [extracellular space] + H+ [extracellular space] <-> L-Arabinose [cytosol] + H+ [cytosol] | several | - | WP_091620209.1 or WP_091623183.1 | -
ARBTpts: Arbutin transport via PEPPyr PTS | Phosphoenolpyruvate [cytosol] + Arbutin [extracellular space] -> Arbutin 6-phosphate [cytosol] + Pyruvate [cytosol] | several | - | - | -
ASNt2r: L asparagine reversible transport via proton symport | L-Asparagine [extracellular space] + H+ [extracellular space] <-> L-Asparagine [cytosol] + H+ [cytosol] | several | - | WP_091628086.1 | -
BMNt | Bimane [cytosol] <-> Bimane [extracellular space] | several | - | - | -
BUTSabc: Butanesulfonate transport via ABC system | ATP [cytosol] + H2O [cytosol] + Butanesulfonate [extracellular space] -> ADP [cytosol] + H+ [cytosol] + Phosphate [cytosol] + Butanesulfonate [cytosol] | several | - | - | -
CAt4: Calcium transport inout via proton antiporter | Calcium [cytosol] + H+ [extracellular space] <-> H+ [cytosol] + Calcium [extracellular space] | several | - | WP_091615870.1 | -
CD2abc1: Cadmium transport out via ABC system | ATP [cytosol] + Cadmium [cytosol] + H2O [cytosol] -> ADP [cytosol] + H+ [cytosol] + Phosphate [cytosol] + Cadmium [extracellular space] | several | 3.6.3.46 | WP_091627925.1 | -
CHLabc: Choline transport via ABC system | ATP [cytosol] + H2O [cytosol] + Choline [extracellular space] -> ADP [cytosol] + Choline [cytosol] + H+ [cytosol] + Phosphate [cytosol] | several | - | WP_091611856.1 and WP_091611859.1 and WP_091611862.1 and WP_091611865.1 | -
COBALTt5: Cobalt (Co+2) transport via diffusion (extracellular to cytoplasm) | Co2+ [cytosol] <-> Co2+ [extracellular space] | several | - | WP_091611629.1 or WP_091626161.1 | -
CRNabc: L-carnitine transport via ABC system | ATP [cytosol] + H2O [cytosol] + L-Carnitine [extracellular space] -> ADP [cytosol] + L-Carnitine [cytosol] + H+ [cytosol] + Phosphate [cytosol] | several | - | WP_091611856.1 and WP_091611859.1 and WP_091611862.1 and WP_091611865.1 | -
CSNt2: Cytosine transport in via proton symport | Cytosine [extracellular space] + H+ [extracellular space] -> Cytosine [cytosol] + H+ [cytosol] | several | - | WP_091623128.1 or WP_091627232.1 | -
DACTt3: Diacetyl transport out via proton antiport | H+ [extracellular space] + Diacetyl [cytosol] -> H+ [cytosol] + Diacetyl [extracellular space] | several | - | - | -
DIPEPabc15: Dipeptide transport via ABC system  cgly | ATP [cytosol] + H2O [cytosol] + Cys-Gly [extracellular space] -> ADP [cytosol] + Cys-Gly [cytosol] + H+ [cytosol] + Phosphate [cytosol] | several | - | WP_091612021.1 and WP_091612404.1 and WP_091614760.1 and WP_091615357.1 | -
DSERt2: D-serine transport via proton symport | H+ [extracellular space] + D-Serine [extracellular space] <-> H+ [cytosol] + D-Serine [cytosol] | several | - | - | -
ETHSabc: Ethanesulfonate transport via ABC system | ATP [cytosol] + H2O [cytosol] + Ethanesulfonate [extracellular space] -> ADP [cytosol] + H+ [cytosol] + Phosphate [cytosol] + Ethanesulfonate [cytosol] | several | - | - | -
FE2abc: Iron (II) transport via ABC system | ATP [cytosol] + H2O [cytosol] + Fe2+ [extracellular space] -> ADP [cytosol] + Fe2+ [cytosol] + H+ [cytosol] + Phosphate [cytosol] | several | - | WP_091614494.1 and WP_091625240.1 | -
FE3abc: Iron (III) transport via ABC system | ATP [cytosol] + H2O [cytosol] + Fe3+ [extracellular space] -> ADP [cytosol] + Fe3+ [cytosol] + H+ [cytosol] + Phosphate [cytosol] | several | 3.6.3.30 | WP_091614494.1 and WP_091625240.1 | -
FE3t: Ferric iron uptake, plasma membrane | Fe3+ [extracellular space] -> Fe3+ [cytosol] | several | - | WP_091612433.1 and WP_091612436.1 and WP_091612438.1 | -
FRUt3: D-fructose transport in via proton symport (periplasm) | D-Fructose [periplasm] + H+ [periplasm] -> D-Fructose [cytosol] + H+ [cytosol] | several | - | WP_091625391.1 | -
FUMt2r: Fumarate reversible transport via symport | Fumarate [extracellular space] + H+ [extracellular space] <-> Fumarate [cytosol] + H+ [cytosol] | several | - | WP_091617031.1 | -
GALCTNt2r: D-galactonate transport via proton symport, reversible | D-Galactonate [extracellular space] + H+ [extracellular space] <-> D-Galactonate [cytosol] + H+ [cytosol] | several | - | WP_091612326.1 or WP_091613920.1 | -
GALt2: D galactose transport in via proton symport | D-Galactose [extracellular space] + H+ [extracellular space] -> D-Galactose [cytosol] + H+ [cytosol] | several | - | WP_091620209.1 or WP_091623183.1 or WP_091623259.1 | -
GALURt2r: D-galacturonate transport via proton symport, reversible | D-Galacturonate [extracellular space] + H+ [extracellular space] <-> D-Galacturonate [cytosol] + H+ [cytosol] | several | - | WP_091613920.1 or WP_091616923.1 | -
GLCabc: D-glucose transport via ABC system | ATP [cytosol] + H2O [cytosol] + D-Glucose [extracellular space] -> ADP [cytosol] + D-Glucose [cytosol] + H+ [cytosol] + Phosphate [cytosol] | several | 3.6.3.17 | WP_091626184.1 and WP_091626187.1 and WP_091626189.1 | -
GLCNt2ir: D gluconate transport via proton symport | H+ [extracellular space] + D Gluconate [extracellular space] -> H+ [cytosol] + D Gluconate [cytosol] | several | - | WP_091617039.1 | -
GLCNt2r: D-gluconate transport via proton symport, reversible | D-Gluconate [extracellular space] + H+ [extracellular space] <-> D-Gluconate [cytosol] + H+ [cytosol] | several | - | WP_091617039.1 | -
GLCURt2r: D-glucuronate transport via proton symport, reversible | D-Glucuronate [extracellular space] + H+ [extracellular space] <-> D-Glucuronate [cytosol] + H+ [cytosol] | several | - | WP_091613920.1 or WP_091616923.1 | -
GLNabc: L-glutamine transport via ABC system | ATP [cytosol] + H2O [cytosol] + L-Glutamine [extracellular space] -> ADP [cytosol] + L-Glutamine [cytosol] + H+ [cytosol] + Phosphate [cytosol] | several | 3.6.3.21 | WP_091617665.1 and WP_091617668.1 and WP_091618555.1 and WP_091622345.1 | -
GLUabc: L-glutamate transport via ABC system | ATP [cytosol] + H2O [cytosol] + L-Glutamate [extracellular space] -> ADP [cytosol] + L-Glutamate [cytosol] + H+ [cytosol] + Phosphate [cytosol] | several | 3.6.3.21 | WP_091624789.1 and WP_091625201.1 | -
GLUt2r: L glutamate transport via proton symport  reversible | L-Glutamate [extracellular space] + H+ [extracellular space] <-> L-Glutamate [cytosol] + H+ [cytosol] | several | - | WP_091624271.1 | -
GLUCAN2abc: Glucan transport via ATP transporter | ATP [cytosol] + H2O [cytosol] + Beta-1,3/1,4-glucan (Barley, n=6, Glc beta1->3,4 Glc) [extracellular space] -> ADP [cytosol] + H+ [cytosol] + Phosphate [cytosol] + Beta-1,3/1,4-glucan (Barley, n=6, Glc beta1->3,4 Glc) [cytosol] | several | - | - | -
GLUCANabc: Glucan transport via ATP transporter | ATP [cytosol] + H2O [cytosol] + Beta-1,3/1,4-glucan (Barley, n=4, Glc beta1->3,4 Glc) [extracellular space] -> ADP [cytosol] + H+ [cytosol] + Phosphate [cytosol] + Beta-1,3/1,4-glucan (Barley, n=4, Glc beta1->3,4 Glc) [cytosol] | several | - | - | -
GLUt4: Na+/glutamate symport | L-Glutamate [extracellular space] + Sodium [extracellular space] -> L-Glutamate [cytosol] + Sodium [cytosol] | several | - | WP_091624271.1 | -
GLYBabc: Glycine betaine transport via ABC system | ATP [cytosol] + H2O [cytosol] + Glycine betaine [extracellular space] -> ADP [cytosol] + Glycine betaine [cytosol] + H+ [cytosol] + Phosphate [cytosol] | several | - | WP_091611856.1 and WP_091611859.1 and WP_091611862.1 and WP_091611865.1 | -
GLYBt2r: Glycine betaine transport via proton symport, reversible | Glycine betaine [extracellular space] + H+ [extracellular space] <-> Glycine betaine [cytosol] + H+ [cytosol] | several | - | - | -
GLYC3Pabc: Sn-Glycerol 3-phosphate transport via ABC system | ATP [cytosol] + H2O [cytosol] + Glycerol 3-phosphate [extracellular space] -> ADP [cytosol] + Glycerol 3-phosphate [cytosol] + H+ [cytosol] + Phosphate [cytosol] | several | 3.6.3.20 | (WP_091612209.1 and WP_091623755.1 and WP_091626512.1) or (WP_091614200.1 and WP_091623835.1 and WP_091625172.1 and WP_091626034.1) | -
GLYCt1: Glycerol transport via uniport (facilitated diffusion) | Glycerol [extracellular space] -> Glycerol [cytosol] | several | - | WP_091624371.1 | -
HEXSabc: Hexanesulfonate transport via ABC system | ATP [cytosol] + H2O [cytosol] + Hexanesulfonate [extracellular space] -> ADP [cytosol] + H+ [cytosol] + Phosphate [cytosol] + Hexanesulfonate [cytosol] | several | - | - | -
HGt: Mercury transport | Hg2+ [extracellular space] <-> Hg2+ [cytosol] | several | - | WP_091629669.1 | -
HISt2r: L histidine reversible transport via proton symport | H+ [extracellular space] + L-Histidine [extracellular space] <-> H+ [cytosol] + L-Histidine [cytosol] | several | - | WP_091614476.1 | -
HPACt2r: Ydroxyphenylacetate transport in via proton symporter | H+ [extracellular space] + 4-Hydroxyphenylacetate [extracellular space] <-> H+ [cytosol] + 4-Hydroxyphenylacetate [cytosol] | several | - | WP_091615915.1 | -
HQNt6: Hydroquinone transport inout via proton symport | H+ [extracellular space] + Hydroquinone [extracellular space] <-> H+ [cytosol] + Hydroquinone [cytosol] | several | - | - | -
INSt2: Inosine transport in via proton symport | H+ [extracellular space] + Inosine [extracellular space] -> H+ [cytosol] + Inosine [cytosol] | several | - | WP_091623128.1 | -
INSTt2: Inositol transport in via proton symport | H+ [extracellular space] + Myo-Inositol [extracellular space] <-> H+ [cytosol] + Myo-Inositol [cytosol] | several | - | WP_091620209.1 | -
ISTNTabc: Isethionate transport via ABC system | ATP [cytosol] + H2O [cytosol] + Isethionate [extracellular space] -> ADP [cytosol] + H+ [cytosol] + Phosphate [cytosol] + Isethionate [cytosol] | several | - | - | -
LCTSabc: Lactose transport via ABC system (import) | ATP [cytosol] + H2O [cytosol] + Lactose [extracellular space] -> ADP [cytosol] + H+ [cytosol] + Lactose [cytosol] + Phosphate [cytosol] | several | - | (WP_091612211.1 and WP_091612244.1 and WP_091614638.1) or (WP_091614638.1 and WP_091623055.1 and WP_091626034.1) | -
LEUabc: L-leucine transport via ABC system | ATP [cytosol] + H2O [cytosol] + L-Leucine [extracellular space] -> ADP [cytosol] + H+ [cytosol] + L-Leucine [cytosol] + Phosphate [cytosol] | several | - | WP_091611095.1 and WP_091616969.1 and WP_091616970.1 and WP_091617113.1 and WP_091617114.1 | -
L_LACt3: L LACt3 | L-Lactate [cytosol] + H+ [extracellular space] -> H+ [cytosol] + L-Lactate [extracellular space] | several | - | WP_091617122.1 | -
LMN2abc: Laminoribiose transport via ABC-transporter | ATP [cytosol] + H2O [cytosol] + Laminaribiose [extracellular space] -> ADP [cytosol] + H+ [cytosol] + Phosphate [cytosol] + Laminaribiose [cytosol] | several | - | - | -
LYSt3r: L lysine transport out via proton antiport reversible | L-Lysine [cytosol] + H+ [extracellular space] -> H+ [cytosol] + L-Lysine [extracellular space] | several | - | WP_091618842.1 | -
MAL_Dt2: D malate transport in via proton symport | H+ [extracellular space] + D-Malate [extracellular space] -> H+ [cytosol] + D-Malate [cytosol] | several | - | - | -
MALt2r: L malate reversible transport via proton symport | H+ [extracellular space] + L-Malate [extracellular space] <-> H+ [cytosol] + L-Malate [cytosol] | several | - | WP_091617031.1 | -
MALTabc: Maltose transport via ABC system | ATP [cytosol] + H2O [cytosol] + Maltose [extracellular space] -> ADP [cytosol] + H+ [cytosol] + Maltose [cytosol] + Phosphate [cytosol] | several | 3.6.3.19 | WP_091626184.1 and WP_091626187.1 and WP_091626189.1 | -
MALTHPabc | ATP [cytosol] + H2O [cytosol] + Maltoheptaose [extracellular space] -> ADP [cytosol] + H+ [cytosol] + Maltoheptaose [cytosol] + Phosphate [cytosol] | several | - | WP_091626184.1 and WP_091626187.1 and WP_091626189.1 | -
MANTTRabc: Mannotetraose transport via ABC transporter | ATP [cytosol] + H2O [cytosol] + Mannotetraose [extracellular space] -> ADP [cytosol] + H+ [cytosol] + Phosphate [cytosol] + Mannotetraose [cytosol] | several | - | - | -
MGt5: Magnesium transport in/out via permease (no H+) | Magnesium [extracellular space] -> Magnesium [cytosol] | several | - | WP_091611629.1 or WP_091626161.1 or WP_091626214.1 | -
MNt2: Manganese transport in via proton symport | H+ [extracellular space] + Mn2+ [extracellular space] -> H+ [cytosol] + Mn2+ [cytosol] | several | - | WP_091617080.1 | -
NAt3_2: Sodium proton antiporter (H:NA is 2) | Sodium [cytosol] + 2 H+ [extracellular space] -> 2 H+ [cytosol] + Sodium [extracellular space] | several | - | WP_091627260.1 | -
NIabc: Nickel transport via ABC system | ATP [cytosol] + H2O [cytosol] + Nickel [extracellular space] -> ADP [cytosol] + H+ [cytosol] + Nickel [cytosol] + Phosphate [cytosol] | several | 3.6.3.24 | WP_091626922.1 | -
OAO5t3pp: O-antigen unit (O5) translocase | H+ [periplasm] + Undecaprenyl diphosphate galactose-rhamnose-mannose-abequose-acetyl [cytosol] -> H+ [cytosol] + Undecaprenyl diphosphate galactose-rhamnose-mannose-abequose-acetyl [periplasm] | several | - | - | -
OAO5t3ex: O-antigen unit (O5) translocase | Undecaprenyl diphosphate galactose-rhamnose-mannose-abequose-acetyl [periplasm] -> Undecaprenyl diphosphate galactose-rhamnose-mannose-abequose-acetyl [extracellular space] | several | - | - | -
PDIMAT: Pdima translocase | Phthiocerol dimycocerosate A (Mtb) [cytosol] -> Phthiocerol dimycocerosate A (Mtb) [extracellular space] | several | - | - | -
PIabc: Phosphate transport via ABC system | ATP [cytosol] + H2O [cytosol] + Phosphate [extracellular space] -> ADP [cytosol] + H+ [cytosol] + 2 Phosphate [cytosol] | several | 3.6.3.27 | WP_091625347.1 | -
PROabc: L-proline transport via ABC system | ATP [cytosol] + H2O [cytosol] + L-Proline [extracellular space] -> ADP [cytosol] + H+ [cytosol] + Phosphate [cytosol] + L-Proline [cytosol] | several | - | WP_091611856.1 and WP_091611859.1 and WP_091611862.1 and WP_091611865.1 | -
RAFFINt2: Raffinose transport in via proton symport | H+ [extracellular space] + Raffinose [extracellular space] -> H+ [cytosol] + Raffinose [cytosol] | several | - | - | -
RIBabc: D-ribose transport via ABC system | ATP [cytosol] + H2O [cytosol] + D-Ribose [extracellular space] -> ADP [cytosol] + H+ [cytosol] + Phosphate [cytosol] + D-Ribose [cytosol] | several | 3.6.3.17 | (WP_091626184.1 and WP_091626187.1 and WP_091626189.1) or (WP_091620321.1 and WP_091620324.1 and WP_091620326.1 and WP_091620602.1) | -
SKMt2 | H+ [extracellular space] + Shikimate [extracellular space] <-> H+ [cytosol] + Shikimate [cytosol] | several | - | WP_091620799.1 | -
SO4t2: Sulfate transport in via proton symport | H+ [extracellular space] + Sulfate [extracellular space] -> H+ [cytosol] + Sulfate [cytosol] | several | - | WP_091627914.1 | -
St: Sulfur diffusion | Sulfur [extracellular space] <-> Sulfur [cytosol] | several | - | none (spontaneous) | -
SULAabc: Sulfoacetate transport via ABC system | ATP [cytosol] + H2O [cytosol] + Sulfoacetate [extracellular space] -> ADP [cytosol] + H+ [cytosol] + Phosphate [cytosol] + Sulfoacetate [cytosol] | several | - | - | -
TARTRt7: Tartrate/succinate antiporter | Succinate [cytosol] + L-tartrate [extracellular space] <-> L-tartrate [cytosol] + Succinate [extracellular space] | several | - | - | -
THRt2r: L threonine reversible transport via proton symport | H+ [extracellular space] + L-Threonine [extracellular space] <-> H+ [cytosol] + L-Threonine [cytosol] | several | - | WP_091617501.1 | -
TREabc: Trehalose  transport via ABC system | ATP [cytosol] + H2O [cytosol] + Trehalose [extracellular space] -> ADP [cytosol] + H+ [cytosol] + Phosphate [cytosol] + Trehalose [cytosol] | several | - | WP_091626184.1 and WP_091626187.1 and WP_091626189.1 | -
URAt2: Uracil transport in via proton symport | H+ [extracellular space] + Uracil [extracellular space] -> H+ [cytosol] + Uracil [cytosol] | several | - | WP_091619312.1 or WP_091627656.1 | -
URATEt_1: Urate permease | H+ [extracellular space] + Urate [extracellular space] <-> H+ [cytosol] + Urate [cytosol] | several | - | WP_091618262.1 or WP_091623615.1 | -
XANt2: Xanthine transport in via proton symport | H+ [extracellular space] + Xanthine [extracellular space] -> H+ [cytosol] + Xanthine [cytosol] | several | - | WP_091618262.1 | -
XYL3abc: Xylotriose ABC transport | ATP [cytosol] + H2O [cytosol] + Xylotriose [extracellular space] -> ADP [cytosol] + H+ [cytosol] + Phosphate [cytosol] + Xylotriose [cytosol] | several | - | - | -
XYLabc: D-xylose transport via ABC system | ATP [cytosol] + H2O [cytosol] + D-Xylose [extracellular space] -> ADP [cytosol] + H+ [cytosol] + Phosphate [cytosol] + D-Xylose [cytosol] | several | - | (WP_091613790.1 and WP_091613793.1 and WP_091617866.1) or (WP_091616243.1 and WP_091622287.1 and WP_091622307.1) or (WP_091626184.1 and WP_091626187.1 and WP_091626189.1) | -
XYLANabc: Oligo-xylan ABC transport | ATP [cytosol] + H2O [cytosol] + Xylan (4 backbone units, 1 glcur side chain) [extracellular space] -> ADP [cytosol] + H+ [cytosol] + Phosphate [cytosol] + Xylan (4 backbone units, 1 glcur side chain) [cytosol] | several | - | - | -
XYLBabc: Xylobiose ABC transport | ATP [cytosol] + H2O [cytosol] + Xylobiose [extracellular space] -> ADP [cytosol] + H+ [cytosol] + Phosphate [cytosol] + Xylobiose [cytosol] | several | - | - | -
XYLt2: D-xylose transport in via proton symport | H+ [extracellular space] + D-Xylose [extracellular space] -> H+ [cytosol] + D-Xylose [cytosol] | several | - | WP_091622737.1 or WP_091622966.1 or WP_091623183.1 | -
CD2t4: Cadminum transport out via antiport | Cadmium [cytosol] + H+ [extracellular space] + Potassium [extracellular space] -> H+ [cytosol] + Potassium [cytosol] + Cadmium [extracellular space] | several | - | WP_091611567.1 | -
NAKtr | Potassium [cytosol] + Sodium [extracellular space] -> Sodium [cytosol] + Potassium [extracellular space] | several | - | WP_091627681.1 | -
Kabc: Potassium ABC transporter | ATP [cytosol] + H2O [cytosol] + Potassium [extracellular space] -> ADP [cytosol] + H+ [cytosol] + Potassium [cytosol] + Phosphate [cytosol] | several | 3.6.3.12 | WP_091623540.1 and WP_091623541.1 and WP_091623769.1 | -
ZN2t4: Zinc transport out via antiport | Zinc [cytosol] + H+ [extracellular space] + Potassium [extracellular space] -> H+ [cytosol] + Potassium [cytosol] + Zinc [extracellular space] | several | - | WP_091611567.1 | -
ZNabc: Zinc transport via ABC system | ATP [cytosol] + H2O [cytosol] + Zinc [extracellular space] -> ADP [cytosol] + H+ [cytosol] + Phosphate [cytosol] + Zinc [cytosol] | several | 3.6.3.5 | - | -
Cuabc: Copper transport via ABC system | ATP [cytosol] + H2O [cytosol] + Cu2+ [extracellular space] -> ADP [cytosol] + Cu2+ [cytosol] + H+ [cytosol] + Phosphate [cytosol] | several | 3.6.3.4 | WP_091627958.1 | -
Cut1: Copper export via ATPase | ATP [cytosol] + Cu2+ [cytosol] + H2O [cytosol] -> ADP [cytosol] + H+ [cytosol] + Phosphate [cytosol] + Cu2+ [extracellular space] | several | 3.6.3.4 | WP_091627953.1 or WP_091627958.1 or WP_091628824.1 or WP_091629667.1 | -

Genes: WP_091623128.1, WP_091618226.1, WP_091612928.1, WP_091614011.1, WP_091614638.1, WP_091615385.1, WP_091622304.1, WP_091622307.1, WP_091620209.1, WP_091623183.1, WP_091628086.1, WP_091615870.1, WP_091627925.1, WP_091611567.1, WP_091611856.1, WP_091611859.1, WP_091611862.1, WP_091611865.1, WP_091611629.1, WP_091626161.1, WP_091627232.1, WP_091627958.1, WP_091627953.1, WP_091628824.1, WP_091629667.1, WP_091612021.1, WP_091612404.1, WP_091614760.1, WP_091615357.1, WP_091614494.1, WP_091625240.1, WP_091612433.1, WP_091612436.1, WP_091612438.1, WP_091625391.1, WP_091617031.1, WP_091612326.1, WP_091613920.1, WP_091623259.1, WP_091616923.1, WP_091626184.1, WP_091626187.1, WP_091626189.1, WP_091617039.1, WP_091617665.1, WP_091617668.1, WP_091618555.1, WP_091622345.1, WP_091624789.1, WP_091625201.1, WP_091624271.1, WP_091612209.1, WP_091623755.1, WP_091626512.1, WP_091614200.1, WP_091623835.1, WP_091625172.1, WP_091626034.1, WP_091624371.1, WP_091629669.1, WP_091614476.1, WP_091615915.1, WP_091623540.1, WP_091623541.1, WP_091623769.1, WP_091612211.1, WP_091612244.1, WP_091623055.1, WP_091611095.1, WP_091616969.1, WP_091616970.1, WP_091617113.1, WP_091617114.1, WP_091617122.1, WP_091618842.1, WP_091626214.1, WP_091617080.1, WP_091627681.1, WP_091627260.1, WP_091626922.1, WP_091625347.1, WP_091620321.1, WP_091620324.1, WP_091620326.1, WP_091620602.1, WP_091620799.1, WP_091627914.1, WP_091617501.1, WP_091619312.1, WP_091627656.1, WP_091618262.1, WP_091623615.1, WP_091613790.1, WP_091613793.1, WP_091617866.1, WP_091616243.1, WP_091622287.1, WP_091622737.1, WP_091622966.1